L-threonine biosynthesis in Hydrogenophaga borbori

Class: Amino-acid biosynthesis. Proteins placed by automatic annotation (unreviewed entries).

Sub-pathway: L-threonine from L-aspartate
Step 1 of 5: aspartate kinase (EC 2.7.2.4). Genes: DY262_04045 (A0A372EMR9)
  L-aspartate + ATP = 4-phospho-L-aspartate + ADP [RHEA:23776]
Step 2 of 5: aspartate-semialdehyde dehydrogenase (EC 1.2.1.11). Genes: asd (DY262_13435, A0A372EIG4)
  L-aspartate 4-semialdehyde + phosphate + NADP(+) = 4-phospho-L-aspartate + NADPH + H(+) [RHEA:24284]
Step 4 of 5: homoserine kinase (EC 2.7.1.39). Genes: thrB (DY262_05940, A0A372EL28)
  L-homoserine + ATP = O-phospho-L-homoserine + ADP + H(+) [RHEA:13985]

Not placed at a step:
Other members. Genes: DY262_05255 (A0A372ENJ7)
